Alpha-ribazole biosynthesis in Pseudothauera lacus

Class: Nucleoside biosynthesis. Proteins placed by automatic annotation (unreviewed entries).

Sub-pathway: alpha-ribazole from 5,6-dimethylbenzimidazole
Step 1 of 2: nicotinate-nucleotide--dimethylbenzimidazole phosphoribosyltransferase (EC 2.4.2.21). Genes: cobT (C8261_07630, A0A2T4IFX5)
  5,6-dimethylbenzimidazole + nicotinate beta-D-ribonucleotide = alpha-ribazole 5'-phosphate + nicotinate + H(+) [RHEA:11196]
